# Glycerolipid metabolism - Georgenia sp. TF02-10
KEGG pathway gew00561
Organism: Georgenia sp. TF02-10 (Prokaryotes > Bacteria > Actinomycetota > Georgenia)
Projected from a reference pathway through KEGG orthologs, so not all of it need apply to this organism.
Only part of this genome's gene assignments is listed here.
Class: Metabolism > Lipid metabolism

## Reactions
* Glycerol => sn-Glycerol 3-phosphate. ATP + Glycerol <=> ADP + sn-Glycerol 3-phosphate (R00847, EC 2.7.1.30). Catalysed by glycerol kinase: glpK (MF406_16520).
* 1,2-Diacyl-sn-glycerol => Phosphatidate. ATP + 1,2-Diacyl-sn-glycerol <=> ADP + Phosphatidate (R02240, EC 2.7.1.107). Catalysed by diacylglycerol kinase (ATP): MF406_09080.
* Digalactosyl-diacylglycerol => 1,2-Diacyl-3-beta-D-galactosyl-sn-glycerol. Digalactosyl-diacylglycerol + H2O <=> 1,2-Diacyl-3-beta-D-galactosyl-sn-glycerol + D-Galactose (R04470, EC 3.2.1.22). Catalysed by alpha-galactosidase: MF406_06085.
* Glycerone => Glycerone phosphate. Phosphoenolpyruvate + Glycerone <=> Pyruvate + Glycerone phosphate (R01012, EC 2.7.1.121). Catalysed by phosphoenolpyruvate---glycerone phosphotransferase subunit DhaK: dhaK (MF406_06515); phosphoenolpyruvate---glycerone phosphotransferase subunit DhaL: dhaL (MF406_06520); phosphoenolpyruvate---glycerone phosphotransferase subunit DhaM: MF406_06525.
* D-Glycerate => 2-Phospho-D-glycerate. D-Glycerate + ATP <=> 2-Phospho-D-glycerate + ADP (R08572, EC 2.7.1.165). Catalysed by glycerate 2-kinase: MF406_00885, MF406_04850.
